Gut microbiome atlas model msp_1228, a genome-scale metabolic model of unclassified Clostridiales 1 (metagenomic species pangenome msp_1228): subsystems with one or two reactions
The model file names no subsystems; reactions are grouped by the subsystem or pathway that their identifiers have in BiGG, VMH, KEGG or MetaCyc, so a group may be only a fragment of its pathway.

(aminomethyl)phosphonate degradation
- H2O + PPi → 2 Phosphate + 2 H+ in the cytosol. Pyrophosphate phosphohydrolase (EC 3.6.1.1), no gene assigned.

superoxide radicals degradation
- 2 O2- → O2 + H2O2 in the cytosol. Superoxide:superoxide oxidoreductase (EC 1.15.1.1), no gene assigned.

Carbon fixation pathways in prokaryotes
- Acetyl-CoA + Oxaloacetate → (3S)-Citryl-CoA in the cytosol. (3S)-Citryl-CoA oxaloacetate-lyase (EC 4.1.3.34), no gene assigned.

D-Alanine metabolism
- L-Alanine ⇌ D-Alanine in the cytosol. L-Alanine racemase (EC 5.1.1.1), no gene assigned.
- ATP + 2 D-Alanine → ADP + Phosphate + H+ + Ala-Ala in the cytosol. D-AlanineD-Alanine ligase (ADP-forming) (EC 6.3.2.4), no gene assigned.

Synthesis and degradation of ketone bodies
- HMG-CoA ⇌ Acetyl-CoA + Acetoacetate in the cytosol. (S)-3-Hydroxy-3-methylglutaryl-CoA acetoacetate-lyase (EC 4.1.3.4), no gene assigned.
- Succinyl-CoA + Acetoacetate ⇌ Succinate + Acetoacetyl-CoA in the cytosol. Succinyl-CoA:3-oxo-acid CoA-transferase (EC 2.8.3.5), no gene assigned.

superpathway of chorismate metabolism
- H2O + GTP → Formate + H+ + 7,8-Dihydroneopterin 3'-triphosphate in the cytosol. GTP 7,8-8,9-dihydrolase (EC 3.5.4.16), no gene assigned.

Lysine degradation
- L-Lysine + H+ → CO2 + Cadaverine in the cytosol. L-Lysine carboxy-lyase (EC 4.1.1.18), no gene assigned.
- Glycine + 4-Trimethylammoniobutanal ⇌ 3-Hydroxy-N6,N6,N6-trimethyl-L-lysine in the cytosol. 5,10-Methylenetetrahydrofolate:glycine hydroxymethyltransferase (EC 2.1.2.1, 4.1.2.-), no gene assigned.

Glutathione metabolism
- H2O + GSH ⇌ L-Glutamate + Cys-Gly in the cytosol. glutathione hydralase (periplasmic) (EC 2.3.2.2, 3.4.11.4), no gene assigned.
- H2O + Cys-Gly ⇌ Glycine + L-Cysteine in the cytosol. membrane alanyl aminopeptidase (EC 3.4.11.2, 3.4.11.1, 3.4.11.23, 3.4.13.3), no gene assigned.

S-methyl-5-thio-alpha-D-ribose 1-phosphate degradation II
- MTTL + O-Acetyl-L-homoserine → Acetate + L-Methionine + H+ in the cytosol. O-Acetyl-L-homoserine acetate-lyase (adding methanethiol) (EC 2.5.1.49, 4.2.99.10), no gene assigned.

Tryptophan metabolism
- O2 + L-Tryptophan → H2O + CO2 + Indole-3-acetamide in the cytosol. L-Tryptophan:oxygen 2-oxidoreductase(decarboxylating) (EC 1.13.12.3), no gene assigned.

Carbon fixation in photosynthetic organisms
- D-fructose-6-phosphate + Glyceraldehyde3-phosphate ⇌ D-Xylulose5-phosphate + D-Erythrose4-phosphate in the cytosol. D-Fructose 6-phosphate:D-glyceraldehyde-3-phosphate glycolaldehyde (EC 2.2.1.1), no gene assigned.
- Sedoheptulose 1,7-bisphosphate ⇌ Glycerone-phosphate + D-Erythrose4-phosphate in the cytosol. Sedoheptulose 1,7-bisphosphate D-glyceraldehyde-3-phosphate-lyase (EC 4.1.2.13), no gene assigned.

Biotin metabolism
- PPi + Biotinyl-5-AMP → ATP + H+ + BIOT in the cytosol. Biotin:CoA ligase (AMP-forming) (EC 6.2.1.11, 6.3.4.9, 6.3.4.10, 6.3.4.11, 6.3.4.15), no gene assigned.
- Biotinyl-5-AMP + Apo-[carboxylase] → AMP + Holo-[carboxylase] in the cytosol. Biotinyl-5'-AMP:apo-[carboxylase] ligase (AMP-forming) (EC 6.3.4.9, 6.3.4.10, 6.3.4.11, 6.3.4.15), no gene assigned.

Toluene degradation
- H2O + NAD + p-Hydroxybenzaldehyde → NADH + 2 H+ + 4-Hydroxybenzoate in the cytosol. 4-hydroxybenzaldehyde:NAD+ oxidoreductase (EC 1.2.1.28, 1.2.1.64, 1.2.1.67), no gene assigned.

L-idonate degradation
- NADH + H+ + 5-Dehydrogluconate → NAD + GLCN in the cytosol. D-Gluconate:NAD+ 5-oxidoreductase (EC 1.1.1.69), no gene assigned.
- NADPH + H+ + 5-Dehydrogluconate → NADP + GLCN in the cytosol. D-Gluconate:NADP+ 5-oxidoreductase (EC 1.1.1.69), no gene assigned.

sedoheptulose bisphosphate bypass
- ATP + Sedoheptulose7-phosphate → ADP + Sedoheptulose 1,7-bisphosphate in the cytosol. ATP:Sedoheptulose 7-phosphate 1-phosphotransferase (EC 2.7.1.11), no gene assigned.

L-lysine biosynthesis I
- Pyruvate + L-Aspartate4-semialdehyde → 2 H2O + H+ + Dihydrodipicolinate in the cytosol. L-Aspartate-4-semialdehyde hydro-lyase (adding pyruvate and (EC 4.2.1.52), no gene assigned.

Cyanoamino acid metabolism
- H2O + (R)-Amygdalin → D-Glucose + (R)-Prunasin in the cytosol. amygdalin beta-glucosidase (EC 3.2.1.117), no gene assigned.
- H2O + (R)-Prunasin → D-Glucose + Mandelonitrile in the cytosol. (R)-Prunasin beta-D-glucohydrolase (EC 3.2.1.118), no gene assigned.

Aminobenzoate degradation
- H2O + 4-Nitrophenyl phosphate → Phosphate + H+ + PNP in the cytosol. 4-Nitrophenyl phosphate phosphohydrolase (EC 3.1.3.1, 3.1.3.2, 3.1.3.41), no gene assigned.

superpathway of seleno-compound metabolism
- O-Acetyl-L-serine + Selenide ⇌ Acetate + H+ + Selenocysteine in the cytosol. O3-Acetyl-L-serine acetate-lyase (adding hydrogen sulfide) (EC 2.5.1.47), no gene assigned.

Steroid hormone biosynthesis
- H2O + Estrone 3-sulfate → Sulfate + H+ + Estrone in the cytosol. Estrone 3-sulfate sulfohydrolase (EC 3.1.6.1), no gene assigned.

D-Arginine and D-ornithine metabolism
- H2O + NADP + 2,4-Diaminopentanoate ⇌ NADPH + NH3 + H+ + 2-Amino-4-oxopentanoate in the cytosol. D-threo-2,4-diaminopentanoate:NADP+ oxidoreductase(phosphorylating) (EC 1.2.1.12, 1.4.1.12), no gene assigned.

Lipopolysaccharide biosynthesis
- ATP + Lipid A disaccharide → ADP + Lipid IV(A) in the cytosol. ATP:2,3,2',3'-tetrakis(3-hydroxytetradecanoyl)-D-glucosaminyl-beta- (EC 2.7.1.130), no gene assigned.

Selenocompound metabolism
- H2O + Selenomethionine ⇌ NH3 + 2-Oxobutyrate + Methaneselenol in the cytosol. Selenomethionine methanethiol-lyase (deaminating) (EC 4.4.1.11), no gene assigned.
- 3 NADPH + 3 H+ + Selenite → 3 H2O + 3 NADP + Selenide in the cytosol. Hydrogen selenide:NADP+ oxidoreductase (EC 1.8.1.-), no gene assigned.

lactose degradation II
- H2O + 3-Ketolactose → beta-D-Glucose + 3-Keto-beta-D-galactose in the cytosol. 3-Ketolactose galactohydrolase (EC 3.2.1.23), no gene assigned.

Tyrosine metabolism
- NADH + H+ + 3,4-Dihydroxymandelaldehyde → NAD + 3,4-Dihydroxyphenylethyleneglycol in the cytosol. 3,4-Dihydroxyphenylethyleneglycol:NAD+ oxidoreductase (EC 1.1.1.1), no gene assigned.

Phenylpropanoid biosynthesis
- H2O + beta-D-Glucosyl-2-coumarinate → D-Glucose + 2-Coumarinate in the cytosol. beta-D-Glucosyl-2-coumarinate glucohydrolase (EC 3.2.1.21), no gene assigned.

Chlorocyclohexane and chlorobenzene degradation
- H2O + Chloroacetic acid ⇌ H+ + Cl- + Glycolate in the cytosol. Chloroacetic acid halidohydrolase (EC 3.8.1.2, 3.8.1.3), no gene assigned.

Styrene degradation
- H2O + 2-Hydroxy-6-oxoocta-2,4,7-trienoate → H+ + Acrylate + Oxopent-4-enoate in the cytosol. 2-Hydroxy-6-oxoocta-2,4,7-trienoate formylhydrolase (EC 3.7.1.9), no gene assigned.

Xylene degradation
- H2O + 2-Hydroxy-5-methyl-cis,cis-muconic semialdehyde → Formate + H+ + 2-Hydroxy-cis-hex-2,4-dienoate in the cytosol. 2-Hydroxy-5-methyl-cis,cis-muconic-semialdehyde formylhydrolase (EC 3.7.1.9), no gene assigned.

Biosynthesis of ansamycins
- ribose-5-phosphate + Aminofructose 6-phosphate → Sedoheptulose7-phosphate + Iminoerythrose 4-phosphate in the cytosol. sedoheptulose-7-phosphate:D-glyceraldehyde-3-phosphate (EC 2.2.1.1), no gene assigned.

Naphthalene degradation
- NADH + H+ + 1-Naphthaldehyde → NAD + 1-Naphthalenemethanol in the cytosol. alcohol:NAD+ oxidoreductase (EC 1.1.1.1), no gene assigned.
- NADH + H+ + 2-Naphthaldehyde → NAD + (2-Naphthyl)methanol in the cytosol. alcohol:NAD+ oxidoreductase (EC 1.1.1.1), no gene assigned.

long-chain fatty acid activation
- ATP + CoA + H+ + Myristic acid → PPi + AMP + Myristoyl-CoA in the cytosol. fatty-acid--CoA ligase (tetradecanoate) (EC 6.2.1.3), no gene assigned.

Fatty Acid Degradation
- NADH + H+ + RCHO → NAD + 1-Alcohol in the cytosol. primary_alcohol:NAD+ oxidoreductase (EC 1.1.1.1, 1.1.1.71), no gene assigned.
- NAD + Reduced rubredoxin ⇌ NADH + H+ + Oxidized rubredoxin in the cytosol. Rubredoxin:NAD+ oxidoreductase (EC 1.18.1.1, 1.18.1.4), no gene assigned.

N-Glycan biosynthesis
- GDP-mannose + Dolichyl phosphate ⇌ GDP + Dolichyl phosphate D-mannose in the cytosol. GDPmannose:dolichyl-phosphate O-beta-D-mannosyltransferase (EC 2.4.1.83), no gene assigned.

S-adenosyl-L-methionine cycle I
- S-Ribosylhomocysteine → Homocysteine + 4-5-dihydroxy-2-3-pentanedione in the cytosol. S-(5-deoxy-D-ribos-5-yl)-L-homocysteine homocysteine-lyase (EC 4.4.1.21), no gene assigned.

Ether lipid metabolism
- Acyl-CoA + 1-Alkyl-sn-glycero-3-phosphate → CoA + 2-Acyl-1-alkyl-sn-glycero-3-phosphate in the cytosol. Acetyl-CoA:1-alkyl-sn-glycero-3-phosphate 2-O-acetyltransferase (EC 2.3.1.51), no gene assigned.

UREA CYCLE
- 2 ATP + NH3 + H2CO3 → 2 ADP + Phosphate + H+ + Carbamoylphosphate in the cytosol. rxn07456 (EC 6.3.5.5), no gene assigned.

Ascorbate and aldarate metabolism
- H2O + L-Galactose 1-phosphate → Phosphate + H+ + L-Galactose in the cytosol. rxn07489 (EC 3.1.3.-), no gene assigned.

Biosynthesis of unsaturated fatty acids
- NADPH + H+ + 3-Oxostearoyl-CoA → NADP + 3-Hydroxystearoyl-CoA in the cytosol. rxn07573 (EC 1.1.1.-), no gene assigned.

enterobacterial common antigen biosynthesis
- UDP-N-acetylglucosamine + Undecaprenylphosphate ⇌ UMP + Undecaprenyl diphospho N-acetyl-glucosamine in the cytosol. UDP-N-acetylglucosamine:undecaprenylphosphate N-acetylglucosamine -1-phosphate transferase (EC 2.7.8.33), no gene assigned.

superpathway of phospholipid biosynthesis I (bacteria)
- Glycerol-3-phosphate + strcoa → CoA + 1-octadecanoyl-sn-glycerol 3-phosphate in the cytosol. stearoyl-glycerol-3-phosphate O-acyltransferase (EC 2.3.1.15), no gene assigned.

Flavone and flavonol biosynthesis
- H2O + Luteolin 7-O-[beta-D-glucuronosyl-(1->2)-beta-D-glucuronide]-4'-O-beta-D- glucuronide → Glucuronate + Luteolin 7-O-beta-D-diglucuronide in the cytosol. beta-D-glucuronoside glucuronosohydrolase (EC 3.2.1.31), no gene assigned.

Chloroalkane and chloroalkene degradation
- NAD + trans-3-Chloro-2-propene-1-ol ⇌ NADH + H+ + 3-Chloroallyl aldehyde in the cytosol. trans-3-Chloro-2-propene-1-ol:NAD+ oxidoreductase (EC 1.1.1.1), no gene assigned.
- NAD + cis-3-Chloro-2-propene-1-ol ⇌ NADH + H+ + cis-3-Chloroallyl aldehyde in the cytosol. cis-3-Chloro-2-propene-1-ol:NAD+ oxidoreductase (EC 1.1.1.1), no gene assigned.

ATP biosynthesis
- ADP [cytosol] + Phosphate [cytosol] + 4 H+ [extracellularC] → H2O [cytosol] + ATP [cytosol] + 3 H+ [cytosol]. ATP synthase (four protons for one ATP) (periplasm) (EC 3.6.3.14, 7.1.2.2), no gene assigned.

L-leucine degradation I
- ADP + Phosphate + Isovaleryl-CoA → ATP + CoA + Isovaleric acid in the cytosol. 4-Methyl-2-oxopentanoate:NAD+ oxidoreductase (EC 1.2.1.25), no gene assigned.